One subsystem of Gut microbiome atlas model msp_0088, a genome-scale metabolic model of Butyricimonas sp. Marseille-P3923 (metagenomic species pangenome msp_0088): 6 reactions.
The model file names no subsystems; reactions are grouped by the subsystem or pathway that their identifiers have in BiGG, VMH, KEGG or MetaCyc, so a group may be only a fragment of its pathway.

1. D-Glucitol:NAD+ 2-oxidoreductase, EC 1.1.1.14, 1.1.1.15
   NAD + Sorbitol ⇌ NADH + H+ + D-Fructose  (cytosol)

2. D-Mannose 6-phosphate 1,6-phosphomutase, EC 5.4.2.8
   D-mannose-6-phosphate ⇌ D-Mannose1-phosphate  (cytosol)

3. GTP:alpha-D-mannose-1-phosphate guanylyltransferase, EC 2.7.7.13
   GTP + D-Mannose1-phosphate ⇌ PPi + GDP-mannose  (cytosol)

4. L-Fuculose-1-phosphate lactaldehyde-lyase, EC 4.1.2.17
   L-Fuculose1-phosphate ⇌ Glycerone-phosphate + L-Lactaldehyde  (cytosol)

5. D-Fructose 1-phosphate D-glyceraldehyde-3-phosphate-lyase, EC 4.1.2.13
   D-fructose-1-phosphate → Glycerone-phosphate + D-Glyceraldehyde  (cytosol)

6. D-sorbitol-6-phosphate:NAD 2-oxidoreductase, EC 1.1.1.140
   NAD + Sorbitol 6-phosphate ⇌ NADH + H+ + D-fructose-6-phosphate  (cytosol)

Subsystem: Fructose and mannose metabolism